Organism: Akanthomyces lecanii. Proteins placed by automatic annotation (unreviewed entries).

Sub-pathway: glutathione from L-cysteine and L-glutamate
Step 1 of 2: glutamate--cysteine ligase (EC 6.3.2.2). Genes: LLEC1_07606 (A0A179IAY7)
  L-cysteine + L-glutamate + ATP = gamma-L-glutamyl-L-cysteine + ADP + phosphate + H(+) [RHEA:13285]
Step 2 of 2: glutathione synthase (EC 6.3.2.3). Genes: LLEC1_02475 (A0A179I8A6)
  gamma-L-glutamyl-L-cysteine + glycine + ATP = glutathione + ADP + phosphate + H(+) [RHEA:13557]

Pathway: glutathione biosynthesis (sulfur metabolism) in Akanthomyces lecanii.
